One subsystem of EMBL GEMs Bacillus gobiensis FJAT 4402, a genome-scale metabolic model of Bacillus gobiensis FJAT 4402: 5 reactions and 14 genes.
The model file names no subsystems; reactions are grouped by the subsystem or pathway that their identifiers have in BiGG, VMH, KEGG or MetaCyc, so a group may be only a fragment of its pathway.

1. FMN reductase  NADPH dependent
   FMN + H+ + Nicotinamide adenine dinucleotide phosphate - reduced => Nicotinamide adenine dinucleotide phosphate + Flavin mononucleotide reduced  (cytosol)
   Genes: WP_053604620.1

2. Menaquinol oxidase  71 protons
   2 H+ [cytosol] + 0.5 O2 [cytosol] + Menaquinol 7 [cytosol] => H2O [cytosol] + 2 H+ [extracellular space] + Menaquinone 7 [cytosol]
   Genes: (WP_053602016.1 and WP_053602017.1) or (WP_053603879.1 and WP_053606080.1)

3. NADH dehydrogenase  Menaquinone 7  no proton
   H+ + Nicotinamide adenine dinucleotide - reduced + Menaquinone 7 => Nicotinamide adenine dinucleotide + Menaquinol 7  (cytosol)
   Genes: WP_053602112.1 or WP_053604020.1 or WP_053606099.1

4. Menauinol oxidase  72 protons
   4 H+ [cytosol] + 0.5 O2 [cytosol] + Menaquinol 7 [cytosol] => H2O [cytosol] + 4 H+ [extracellular space] + Menaquinone 7 [cytosol]
   Genes: WP_053604625.1 and WP_053604626.1 and WP_053604627.1 and WP_053604628.1

5. Nitrate reductase
   2 H+ [cytosol] + Nitrate [cytosol] + Menaquinol 7 [cytosol] => H2O [cytosol] + Nitrite [cytosol] + 2 H+ [extracellular space] + Menaquinone 7 [cytosol]
   Genes: WP_053603028.1 and WP_053603029.1

Genes: WP_053602016.1, WP_053602017.1, WP_053603879.1, WP_053606080.1, WP_053604625.1, WP_053604626.1, WP_053604627.1, WP_053604628.1, WP_053604620.1, WP_053602112.1, WP_053604020.1, WP_053606099.1, WP_053603028.1, WP_053603029.1

Subsystem: Membrane bioenergetics